L-arginine degradation I (arginase pathway)

Organism: Arabidopsis thaliana Ler
Source: LerCyc enzyme list, placed on PMN pathways by enzyme name (computationally predicted pathway/genome database)

Identifier: ARGASEDEG-PWY
Synonyms: L-arginase degradative pathway; L-glutamate biosynthesis
Pathway class: L-arginine Degradation; L-glutamate Biosynthesis
Evidence in the reference record: computational

Summary (from the reference record of this pathway):
General Background Arginase-mediated L-arginine degradation is widely distributed in the biosphere, and is found in all primary kingdoms [PMID 8759304]. The first step in this process, catalyzed by the enzyme arginase, is the hydrolysis of L-arginine to form L-ornithine and urea. There are many variations of the arginase pathway, since the fate of the products of the arginase reaction may be different in different organisms. Variants of arginase-based L-arginine-degradation pathways include arginine degradation I (arginase pathway), arginine degradation VI (arginase 2 pathway), and arginine degradation VII (arginase 3 pathway). About This Pathway This variant is the "classical" arginase pathway, having the widest distribution. The pathway is found in mammals as well as many bacteria. In this pathway L-arginine is converted into L-glutamate in a series of three steps; following the initial step, catalyzed by arginase, L-ornithine is converted to L-glutamate γ-semialdehyde by ornithine aminotransferase (OAT). L-glutamate γ-semialdehyde undergoes a spontaneous conversion to (S)-1-pyrroline-5-carboxylate, which is then converted in the third step, catalyzed by Δ-1-pyrroline-5-carboxylate dehydrogenase, to L-glutamate. In a subsequent step glutamate dehydrogenase (GDH) removes the amino group from L-glutamate, generating 2-oxoglutarate, which is fed to the TCA cycle (see glutamate degradation I). Such conversion into L-glutamate is a common route for the degradation of amino acids, including L-glutamine, L-histidine, and L-proline (see the pathways glutamine degradation I, histidine degradation I and proline degradation). In mammals, the enzymes catalyzing the reactions of this pathway are present in the mitochondrial matrix. There are two isoforms of mammalian arginases - a mitochondrial form, including the humane arginase type 2, and a cytosolic form, which includes the human arginase type 1. The cytosolic arginases, however, are believed to be involved mostly in the urea cycle (see urea cycle) [PMID 6408859], although this notion has been questioned [PMID 15050972]. Human arginases were found in many tissues, including kidney and prostate, brain, skeletal muscle, placenta, lung, mammary gland, macrophage, uterus, testis, and gut [PMID 9256072, 15050972]. In prokaryotes, this pathway is used for the catabolism of L-arginine as either a carbon or a nitrogen source. Arginases have been detected in and characterized from several species, including bacilii [PMID 2029528, 7540694], agrobacteria [PMID 3758074, 3957872], cyanobacteria [PMID 100070, 10648527], Proteus spp. [PMID 4579440], Thermus aquaticus [PMID 64178], and mycobacteria [PMID 13192096]. However, in most of these cases the fate of L-ornithine is not known [PMID 3534538]. In some cases L-arginine can can be utilized by the organism as both carbon and nitrogen source, while in others it is used only as a nitrogen source. In addition, some organisms possess the enzyme urease, which converts the urea formed by arginase into carbon monoxide and ammonia, a favorite nitrogen source. In some strains, such as Bacillus licheniformis, the pathway is subject to strong catabolite repression during growth on glucose [PMID 5674049]. In some strains, the pathway is also subject to nitrogen catabolite repression. Such regulation is species specific and is not universal [PMID 6124533]. Although this pathway was not originally believed to act in plants, later studies provided evidence for its existence [PMID 18419821, 18621980]. For example, in Pinus sylvestris (Scots pine), this pathway appears to be required to provide the glutamate that is needed for glutamine biosynthesis during the early stages of seed germination [PMID 18621980]. However, further work will be required to determine if this is the only pathway that operates in plants, or whether additional pathways such as arginine degradation VI (arginase 2 pathway) can also contribute to arginine degradation [PMID 18419821, 9576796].

Reactions in order:
1. H2O + L-arginine => urea + L-ornithine (EC 3.5.3.1; ARGINASE-RXN)
   enzyme: arginase, encoded by GENE-AXX17_AT4G10060, GENE-AXX17_AT4G10120
2. L-ornithine + 2-oxoglutarate => L-glutamate + L-glutamate 5-semialdehyde (EC 2.6.1.13; ORNITHINE-GLU-AMINOTRANSFERASE-RXN)
   enzyme: ornithine aminotransferase, encoded by GENE-AXX17_AT5G44620
3. L-glutamate 5-semialdehyde + H2O + NAD+ => L-glutamate + NADH + 2 H+ (EC 1.2.1.88; RXN-14116)
   enzyme: 1-pyrroline-5-carboxylate dehydrogenase, encoded by GENE-AXX17_AT2G36770, GENE-AXX17_AT3G50230, GENE-AXX17_AT5G62050

Genes (6): GENE-AXX17_AT4G10060, GENE-AXX17_AT4G10120, GENE-AXX17_AT5G44620, GENE-AXX17_AT2G36770, GENE-AXX17_AT3G50230, GENE-AXX17_AT5G62050
